# Protein homeostasis > proteolysis > serine-type peptidase activities > S8-class protease (subtilisin) families > protease (SBT3)

Organism: Gossypium hirsutum
Source: MapMan bin assignment (PLAZA 5.0)

Genes assigned to this bin (8):
Gohir.A03G022000, Gohir.A12G242000, Gohir.A13G031000, Gohir.D03G087900, Gohir.D03G146700, Gohir.D04G000060, Gohir.D04G000090, Gohir.D12G243200

Identifier: 19.4.2.1.3
Parent bin: Protein homeostasis > proteolysis > serine-type peptidase activities > S8-class protease (subtilisin) families
